# Autophagy - animal - Anguilla rostrata (American eel)
KEGG pathway arot04140
Organism: Anguilla rostrata (American eel) (Eukaryotes > Animals > Fishes > other Teleostei)
The steps and any description are KEGG's general ones. This genome's genes are matched to them by orthology.
Class: Cellular Processes > Transport and catabolism

[Interactions and regulation (reference wiring, genes placed by orthology)]
* The complex of igf1ra/135254961 [IGF1R] + 135243027 [INS] activates irs1/irs2b/135258250 [IRS1].
* The complex of igf1ra/135254961 [IGF1R] + 135243027 [INS] indirectly activates nras group (nras, mrasa, zgc:55558, 135246137 [KRAS], 135241950 [RRAS2]).
* irs1/irs2b/135258250 [IRS1] activates pik3cb group (pik3cb, pik3cd, pik3r1, pik3r2, pik3r3b, zgc:158659, 135252166 [PIK3CA_B_D], 135256812 [PIK3CA_B_D], 135233538 [PIK3R1_2_3], 135258139 [PIK3R1_2_3]).
* pik3cb group activates Phosphatidylinositol-3,4,5-trisphosphate by phosphorylation.
* Phosphatidylinositol-3,4,5-trisphosphate activates pdpk1b/135242851 [PDPK1].
* pdpk1b/135242851 [PDPK1] activates 135257110 [AKT] by phosphorylation.
* 135257110 [AKT] inhibits the complex of tsc2 + tsc1a/135239960 [TSC1] by phosphorylation.
* The complex of tsc2 + tsc1a/135239960 [TSC1] inhibits rhebl1/rheb/135260958 [RHEB].
* rhebl1/rheb/135260958 [RHEB] activates the complex of rptor + deptor/si:dkeyp-97e7.9/135261499 [DEPTOR] + mtor + akt1s1 + mlst8.
* The complex of rptor + deptor/si:dkeyp-97e7.9/135261499 [DEPTOR] + mtor + akt1s1 + mlst8 activates igbp1 and rps6kb1a/135237059 [RPS6KB]/135254601 [RPS6KB].
* The complex of rptor + deptor/si:dkeyp-97e7.9/135261499 [DEPTOR] + mtor + akt1s1 + mlst8 inhibits ulk1b/ulk1a/ulk2 and atg13 by phosphorylation.
* rps6kb1a/135237059 [RPS6KB]/135254601 [RPS6KB] indirectly inhibits irs1/irs2b/135258250 [IRS1].
* igbp1 activates ppp2cb group (ppp2cb, ppp2cab, 135233540 [PPP2C], 135250235 [PPP2C]).
* ppp2cb group inhibits ulk1b/ulk1a/ulk2 by dephosphorylation.
* ulk1b/ulk1a/ulk2 activates atg2a/atg2b, rb1cc1, atg13, becn1 and smcr8b/135243359 [SMCR8] by phosphorylation.
* ulk1b/ulk1a/ulk2 activates atg14.
* ulk1b/ulk1a/ulk2 binds atg101.
* atg13 activates atg9a/atg9b, atg14 and vmp1/135263860 [VMP1].
* atg13 binds rb1cc1 and atg101.
* rb1cc1 activates atg16l1/atg16l2/135257932 [ATG16L1].
* vmp1/135263860 [VMP1] activates becn1.
* becn1 activates nrbf2b and pik3c3.
* nrbf2b activates pik3c3.
* pik3c3 activates 1-Phosphatidyl-D-myo-inositol by phosphorylation.
* atg14 activates nrbf2b.
* atg14 binds becn1.
* atg2a/atg2b binds wdr45/wdr45b.
* wdr45/wdr45b activates atg16l1/atg16l2/135257932 [ATG16L1].
* nras group indirectly activates pdpk1b/135242851 [PDPK1].
* nras group activates raf1b.
* raf1b activates map2k1/map2k2b/map2k2a by phosphorylation.
* map2k1/map2k2b/map2k2a activates mapk1/mapk3/135249216 [ERK] by phosphorylation.
* mapk1/mapk3/135249216 [ERK] activates the complex of tsc2 + tsc1a/135239960 [TSC1] by phosphorylation.
* ptenb/135245003 [PTEN] inhibits Phosphatidylinositol-3,4,5-trisphosphate by dephosphorylation.
* deptor/si:dkeyp-97e7.9/135261499 [DEPTOR] inhibits mtor.
* The complex of tbk1 + tank/135241384 [TANK] activates smcr8b/135243359 [SMCR8] by phosphorylation.
* The complex of c9orf72 + wdr41 + smcr8b/135243359 [SMCR8] activates rab39bb/135262968 [RAB39B].
* rab39bb/135262968 [RAB39B] binds GDP.
* rab39bb/135262968 [RAB39B] binds GTP.
* rab39bb/135262968 [RAB39B] activates sqstm1.
* 135244616 [RAB1A] activates c9orf72.
* c9orf72 binds ulk1b/ulk1a/ulk2, atg13 and rb1cc1.
* hif1al/hif1aa/135257052 [HIF1A] indirectly activates ddit4 and bnip3/zgc:73226/135244513 [BNIP3].
* bnip3/zgc:73226/135244513 [BNIP3] inhibits rhebl1/rheb/135260958 [RHEB] and bcl2l1.
* bcl2l1 inhibits becn1.
* ddit4 activates the complex of tsc2 + tsc1a/135239960 [TSC1].
* rragca/135262036 [RRAGC_D] activates the complex of rptor + deptor/si:dkeyp-97e7.9/135261499 [DEPTOR] + mtor + akt1s1 + mlst8.
* mlst8 binds mtor.
* stk11/135251298 [STK11] activates prkaa1/prkaa2/135233517 [PRKAA] by phosphorylation.
* prkaa1/prkaa2/135233517 [PRKAA] activates the complex of tsc2 + tsc1a/135239960 [TSC1] by phosphorylation.
* prkaa1/prkaa2/135233517 [PRKAA] inhibits rptor by phosphorylation.
* rptor binds mtor.
* 135265034 [CAMKK2] activates prkaa1/prkaa2/135233517 [PRKAA] by phosphorylation.
* map3k7/135253680 [MAP3K7] activates prkaa1/prkaa2/135233517 [PRKAA] by phosphorylation.
* prkacba/135243560 [PKA]/135248655 [PKA] inhibits prkaa1/prkaa2/135233517 [PRKAA], ulk1b/ulk1a/ulk2, atg13 and gabarapl2 group (gabarapl2, map1lc3a, map1lc3b, map1lc3c, map1lc3cl, zgc:92606, 135251399 [GABARAP], 135255148 [GABARAP], 135263513 [GABARAP]) by phosphorylation.
* prkacba/135243560 [PKA]/135248655 [PKA] activates akt1s1 by phosphorylation.
* akt1s1 inhibits mtor and rptor.
* itpr1b/135234279 [ITPR1] inhibits becn1.
* traf6 activates ulk1b/ulk1a/ulk2 by ubiquitination.
* tp53inp2b activates vmp1/135263860 [VMP1] and gabarapl2 group.
* stx17 activates atg14.
* supt20h/135236035 [SUPT20H] activates atg9a/atg9b.
* sh3glb1a/sh3glb1b activates uvrag and atg9a/atg9b.
* uvrag indirectly inhibits atg14.
* uvrag activates becn1.
* ern2/135249026 [ERN1] indirectly activates mapk10 group (mapk10, mapk8a, mapk8b, mapk9, 135263627 [JNK]).
* mapk10 group inhibits bcl2l1 by phosphorylation.
* eif2ak3 activates eif2s1a by phosphorylation.
* eif2ak4 activates eif2s1a by phosphorylation.
* 135240118 [DAPK] activates becn1 by phosphorylation.
* pik3r4 activates pik3c3.
* mtmr4/mtmr3/135240196 [MTMR3_4] inhibits 1-Phosphatidyl-1D-myo-inositol 3-phosphate by dephosphorylation.
* 1-Phosphatidyl-1D-myo-inositol 3-phosphate activates wdr45/wdr45b and zfyve1/si:ch211-11n16.2.
* mtmr14 inhibits 1-Phosphatidyl-1D-myo-inositol 3-phosphate by dephosphorylation.
* atg7 activates atg12 and gabarapl2 group.
* atg12 binds atg5.
* atg10 activates atg12.
* atg16l1/atg16l2/135257932 [ATG16L1] binds the complex of atg5 + atg12.
* zgc:101559/135254419 [RAB33B] activates atg16l1/atg16l2/135257932 [ATG16L1].
* The complex of atg12 + atg5 + atg16l1/atg16l2/135257932 [ATG16L1] activates atg3.
* The complex of atg12 + atg5 + atg16l1/atg16l2/135257932 [ATG16L1] indirectly activates gabarapl2 group.
* atg3 activates gabarapl2 group.
* prkcq/135245780 [PRKCQ] indirectly activates gabarapl2 group.
* atg4da group (atg4da, atg4b, atg4c, atg4a) activates gabarapl2 group.
* Phosphatidylethanolamine binds gabarapl2 group.
* gabarapl2 group binds sqstm1 group (sqstm1, nbr1b, optn, calcoco2, tax1bp1a, tax1bp1b, wdfy3, 135247854 [NBR1], 135246123 [OPTN], 135239878 [WDFY3]).
* sqstm1 group binds ubb/135258152 [RP-L40e]/135239333 [UBB_C].
* stx17 binds snap29.
* snap29 binds vamp8/si:ch73-234b20.5.
* snap29 binds stx7l.
* gabarapl2 group binds epg5, plekhm1, vps11 group (vps11, vps16, vps33a, vps39, vps41), birc6 and gorasp2/gorasp1b/135260952 [GORASP].
* epg5 binds rab7b group (rab7b, 135234253 [RAB7A], 135237167 [RAB7A], zgc:100918).
* gorasp2/gorasp1b/135260952 [GORASP] binds lamp1a/lamp2.
* vps11 group binds rab7b group.
* plekhm1 binds rab7b group.

[Genes]
* pik3c3 (135259383): phosphatidylinositol 3-kinase [K00914; EC 2.7.1.137]
* pik3cb (135237013): phosphatidylinositol-4,5-bisphosphate 3-kinase catalytic subunit alpha/beta/delta [K00922; EC 2.7.1.153]
* pik3cd (135237305): phosphatidylinositol-4,5-bisphosphate 3-kinase catalytic subunit alpha/beta/delta [K00922; EC 2.7.1.153]
* zgc:158659 (135251534): phosphatidylinositol-4,5-bisphosphate 3-kinase catalytic subunit alpha/beta/delta [K00922; EC 2.7.1.153]
* 135252166: phosphatidylinositol-4,5-bisphosphate 3-kinase catalytic subunit alpha/beta/delta [K00922; EC 2.7.1.153]
* 135256812: phosphatidylinositol-4,5-bisphosphate 3-kinase catalytic subunit alpha/beta/delta [K00922; EC 2.7.1.153]
* 135245003: phosphatidylinositol-3,4,5-trisphosphate 3-phosphatase and dual-specificity protein phosphatase PTEN [K01110; EC 3.1.3.16, 3.1.3.48, 3.1.3.67]
* ptenb (135246364): phosphatidylinositol-3,4,5-trisphosphate 3-phosphatase and dual-specificity protein phosphatase PTEN [K01110; EC 3.1.3.16, 3.1.3.48, 3.1.3.67]
* 135256960: cathepsin B [K01363; EC 3.4.22.1]
* ctsla (135233254): cathepsin L [K01365; EC 3.4.22.15]
* ctsl.1 (135235768): cathepsin L [K01365; EC 3.4.22.15]
* 135240119: cathepsin L [K01365; EC 3.4.22.15]
* 135252847: cathepsin L [K01365; EC 3.4.22.15]
* cts12 (135253366): cathepsin L [K01365; EC 3.4.22.15]
* 135233538: phosphoinositide-3-kinase regulatory subunit alpha/beta/delta [K02649]
* pik3r1 (135240152): phosphoinositide-3-kinase regulatory subunit alpha/beta/delta [K02649]
* pik3r2 (135252864): phosphoinositide-3-kinase regulatory subunit alpha/beta/delta [K02649]
* pik3r3b (135253833): phosphoinositide-3-kinase regulatory subunit alpha/beta/delta [K02649]
* 135258139: phosphoinositide-3-kinase regulatory subunit alpha/beta/delta [K02649]
* 135258152: ubiquitin-ribosomal protein eL40 fusion protein [K02927]
* traf6 (135242179): TNF receptor-associated factor 6 [K03175; EC 2.3.2.27]
* eif2s1a (135253307): translation initiation factor 2 subunit 1 [K03237]
* 135243560: protein kinase A [K04345; EC 2.7.11.11]
* 135248655: protein kinase A [K04345; EC 2.7.11.11]
* prkacba (135253741): protein kinase A [K04345; EC 2.7.11.11]
* raf1b (135238146): RAF proto-oncogene serine/threonine-protein kinase [K04366; EC 2.7.11.1]
* map2k1 (135242288): mitogen-activated protein kinase kinase 1 [K04368; EC 2.7.12.2]
* map2k2b (135251272): mitogen-activated protein kinase kinase 2 [K04369; EC 2.7.12.2]
* map2k2a (135252337): mitogen-activated protein kinase kinase 2 [K04369; EC 2.7.12.2]
* mapk1 (135233693): mitogen-activated protein kinase 1/3 [K04371; EC 2.7.11.24]
* mapk3 (135244003): mitogen-activated protein kinase 1/3 [K04371; EC 2.7.11.24]
* 135249216: mitogen-activated protein kinase 1/3 [K04371; EC 2.7.11.24]
* 135233540: serine/threonine-protein phosphatase 2A catalytic subunit [K04382; EC 3.1.3.16]
* ppp2cb (135238977): serine/threonine-protein phosphatase 2A catalytic subunit [K04382; EC 3.1.3.16]
* 135250235: serine/threonine-protein phosphatase 2A catalytic subunit [K04382; EC 3.1.3.16]
* ppp2cab (135262668): serine/threonine-protein phosphatase 2A catalytic subunit [K04382; EC 3.1.3.16]
* 135253680: mitogen-activated protein kinase kinase kinase 7 [K04427; EC 2.7.11.25]
* map3k7 (135257333): mitogen-activated protein kinase kinase kinase 7 [K04427; EC 2.7.11.25]
* mapk10 (135240011): mitogen-activated protein kinase 8/9/10 (c-Jun N-terminal kinase) [K04440; EC 2.7.11.24]
* mapk8a (135245359): mitogen-activated protein kinase 8/9/10 (c-Jun N-terminal kinase) [K04440; EC 2.7.11.24]
* mapk8b (135247410): mitogen-activated protein kinase 8/9/10 (c-Jun N-terminal kinase) [K04440; EC 2.7.11.24]
* mapk9 (135249826): mitogen-activated protein kinase 8/9/10 (c-Jun N-terminal kinase) [K04440; EC 2.7.11.24]
* 135263627: mitogen-activated protein kinase 8/9/10 (c-Jun N-terminal kinase) [K04440; EC 2.7.11.24]
* 135257110: RAC-alpha serine/threonine-protein kinase-like [K04456; EC 2.7.11.1]
* 135243027: insulin [K04526]
* bcl2l1 (135237374): Bcl-2-like 1 (apoptosis regulator Bcl-X) [K04570]
* 135237059: ribosomal protein S6 kinase beta [K04688; EC 2.7.11.1]
* 135254601: ribosomal protein S6 kinase beta [K04688; EC 2.7.11.1]
* rps6kb1a (135263862): ribosomal protein S6 kinase beta [K04688; EC 2.7.11.1]
* 135234279: inositol 1,4,5-triphosphate receptor type 1 [K04958]
* itpr1b (135238436): inositol 1,4,5-triphosphate receptor type 1 [K04958]
* igf1ra (135241874): insulin-like growth factor 1 receptor [K05087; EC 2.7.10.1]
* 135254961: insulin-like growth factor 1 receptor [K05087; EC 2.7.10.1]
* tbk1 (135258508): TANK-binding kinase 1 [K05410; EC 2.7.11.10]
* 135242851: 3-phosphoinositide dependent protein kinase-1 [K06276; EC 2.7.11.1]
* pdpk1b (135248125): 3-phosphoinositide dependent protein kinase-1 [K06276; EC 2.7.11.1]
* lamp1a (135241189): lysosomal-associated membrane protein 1/2 [K06528]
* lamp2 (135251625): lysosomal-associated membrane protein 1/2 [K06528]
* irs2b (135250347): insulin receptor substrate 2 [K07187]
* 135233517: 5'-AMP-activated protein kinase, catalytic alpha subunit [K07198; EC 2.7.11.31]
* prkaa1 (135239936): 5'-AMP-activated protein kinase, catalytic alpha subunit [K07198; EC 2.7.11.31]
* prkaa2 (135253781): 5'-AMP-activated protein kinase, catalytic alpha subunit [K07198; EC 2.7.11.31]
* mtor (135235053): serine/threonine-protein kinase mTOR [K07203; EC 2.7.11.1]
* rptor (135249069): regulatory associated protein of mTOR [K07204]
* 135239960: tuberous sclerosis 1 [K07206]
* tsc1a (135265163): tuberous sclerosis 1 [K07206]
* tsc2 (135248706): tuberous sclerosis 2 [K07207]
* rhebl1 (135237561): Ras homolog enriched in brain [K07208]
* rheb (135252704): Ras homolog enriched in brain [K07208]
* 135260958: Ras homolog enriched in brain [K07208]
* 135251298: serine/threonine-protein kinase 11 [K07298; EC 2.7.11.1]
* stk11 (135252315): serine/threonine-protein kinase 11 [K07298; EC 2.7.11.1]
* 135265034: calcium/calmodulin-dependent protein kinase kinase 2 [K07359; EC 2.7.11.17]
* zgc:55558 (135243146): GTPase KRas [K07827]
* 135246137: GTPase KRas [K07827]
* nras (135235302): GTPase NRas [K07828]
* 135241950: ras-related protein R-Ras2-like isoform X1 [K07830]
* mrasa (135250446): Ras-related protein M-Ras [K07831]
* 135244616: ras-related protein ORAB-1-like [K07874]
* 135234253: Ras-related protein Rab-7A [K07897; EC 3.6.5.2]
* 135237167: Ras-related protein Rab-7A [K07897; EC 3.6.5.2]
* zgc:100918 (135239694): Ras-related protein Rab-7A [K07897; EC 3.6.5.2]
* rab7b (135261249): Ras-related protein Rab-7A [K07897; EC 3.6.5.2]
* zgc:101559 (135250519): Ras-related protein Rab-33B [K07920]
* 135254419: Ras-related protein Rab-33B [K07920]
* rab39bb (135250224): Ras-related protein Rab-39B [K07925]
* 135262968: Ras-related protein Rab-39B [K07925]
* mlst8 (135248340): target of rapamycin complex subunit LST8 [K08266]
* hif1al (135236972): hypoxia-inducible factor 1 alpha [K08268]
* hif1aa (135248880): hypoxia-inducible factor 1 alpha [K08268]
* 135257052: hypoxia-inducible factor 1 alpha [K08268]
* ulk2 (135236742): serine/threonine-protein kinase ULK2 [K08269; EC 2.7.11.1]
* ddit4 (135245728): DNA-damage-inducible transcript 4 [K08270]
* atg13 (135255314): autophagy-related protein 13 [K08331]
* pik3r4 (135259657): phosphoinositide-3-kinase, regulatory subunit 4 [K08333; EC 2.7.11.1]
* becn1 (135247907): beclin [K08334]
* atg12 (135240907): ubiquitin-like protein ATG12 [K08336]
* atg7 (135237848): ubiquitin-like modifier-activating enzyme ATG7 [K08337]
* atg5 (135258987): autophagy-related protein 5 [K08339]
* zgc:92606 (135240989): GABA(A) receptor-associated protein [K08341]
* gabarapl2 (135242244): GABA(A) receptor-associated protein [K08341]
* 135251399: GABA(A) receptor-associated protein [K08341]
* 135255148: GABA(A) receptor-associated protein [K08341]
* 135263513: GABA(A) receptor-associated protein [K08341]
* atg4da (135248918): cysteine protease ATG4 [K08342; EC 3.4.22.-]
* atg4b (135252530): cysteine protease ATG4 [K08342; EC 3.4.22.-]
* atg4c (135253078): cysteine protease ATG4 [K08342; EC 3.4.22.-]
* atg4a (135262355): cysteine protease ATG4 [K08342; EC 3.4.22.-]
* atg3 (135240636): ubiquitin-like-conjugating enzyme ATG3 [K08343]
* stx7l (135257388): syntaxin 7 [K08488]
* stx17 (135257229): syntaxin 17 [K08491]
* snap29 (135264568): synaptosomal-associated protein 29 [K08509]
* si:ch73-234b20.5 (135239143): vesicle-associated membrane protein 8 [K08512]
* vamp8 (135264681): vesicle-associated membrane protein 8 [K08512]
* 135239333: ubiquitin B/C [K08770]
* ubb (135263837): ubiquitin B/C [K08770]
* 135240118: death-associated protein kinase 1-like isoform X1 [K08803; EC 2.7.11.1]
* ern2 (135248243): serine/threonine-protein kinase/endoribonuclease IRE1 [K08852; EC 2.7.11.1, 3.1.26.-]
* 135249026: serine/threonine-protein kinase/endoribonuclease IRE1 [K08852; EC 2.7.11.1, 3.1.26.-]
* eif2ak3 (135254503): eukaryotic translation initiation factor 2-alpha kinase 3 [K08860; EC 2.7.11.1]
* map1lc3a (135237962): microtubule-associated protein 1 light chain [K10435]
* map1lc3b (135241882): microtubule-associated protein 1 light chain [K10435]
* map1lc3c (135244644): microtubule-associated protein 1 light chain [K10435]
* map1lc3cl (135250156): microtubule-associated protein 1 light chain [K10435]
* birc6 (135245201): baculoviral IAP repeat-containing protein 6 (apollon) [K10586; EC 2.3.2.23]
* sh3glb1a (135253232): endophilin-B1 [K11248]
* sh3glb1b (135256664): endophilin-B1 [K11248]
* 135241384: TRAF family member-associated NF-kappa-B activator [K12650]
* tank (135250757): TRAF family member-associated NF-kappa-B activator [K12650]
* sqstm1 (135250055): sequestosome 1 [K14381]
* zgc:73226 (135239455): BCL2/adenovirus E1B 19 kDa protein-interacting protein 3 [K15464]
* 135244513: BCL2/adenovirus E1B 19 kDa protein-interacting protein 3 [K15464]
* bnip3 (135247386): BCL2/adenovirus E1B 19 kDa protein-interacting protein 3 [K15464]
* irs1 (135235668): insulin receptor substrate 1 [K16172]
* 135258250: insulin receptor substrate 1 [K16172]
* akt1s1 (135243074): proline-rich AKT1 substrate 1 [K16184]
* 135262036: Ras-related GTP-binding protein C/D [K16186]
* rragca (135263892): Ras-related GTP-binding protein C/D [K16186]
* eif2ak4 (135250305): eukaryotic translation initiation factor 2-alpha kinase 4 [K16196; EC 2.7.11.1]
* rb1cc1 (135261110): RB1-inducible coiled-coil protein 1 [K17589]
* si:ch211-11n16.2 (135237032): zinc finger FYVE domain-containing protein 1 [K17603]
* zfyve1 (135250647): zinc finger FYVE domain-containing protein 1 [K17603]
* igbp1 (135262954): immunoglobulin-binding protein 1 [K17606]
* atg10 (135233182): ubiquitin-like-conjugating enzyme ATG10 [K17888]
* atg14 (135255480): beclin 1-associated autophagy-related key regulator [K17889]
* atg16l1 (135235673): autophagy-related protein 16-1 [K17890]
* 135257932: autophagy-related protein 16-1 [K17890]
* atg2a (135249709): autophagy-related protein 2 [K17906]
* atg2b (135251261): autophagy-related protein 2 [K17906]
* atg9a (135250797): autophagy-related protein 9 [K17907]
* atg9b (135261099): autophagy-related protein 9 [K17907]
* nbr1b (135243028): next to BRCA1 gene 1 protein [K17987]
* 135247854: next to BRCA1 gene 1 protein [K17987]
* 135245780: novel protein kinase C theta type [K18052; EC 2.7.11.13]
* prkcq (135258914): novel protein kinase C theta type [K18052; EC 2.7.11.13]
* 135240196: myotubularin-related protein 3/4 [K18082; EC 3.1.3.48, 3.1.3.64, 3.1.3.95]
* mtmr4 (135263815): myotubularin-related protein 3/4 [K18082; EC 3.1.3.48, 3.1.3.64, 3.1.3.95]
* mtmr3 (135265012): myotubularin-related protein 3/4 [K18082; EC 3.1.3.48, 3.1.3.64, 3.1.3.95]
* mtmr14 (135237869): myotubularin-related protein 14 [K18086; EC 3.1.3.64, 3.1.3.95]
* atg101 (135264025): autophagy-related protein 101 [K19730]
* 135246123: optineurin [K19946]
* optn (135258890): optineurin [K19946]
* vps11 (135262557): vacuolar protein sorting-associated protein 11 [K20179]
* vps16 (135240602): vacuolar protein sorting-associated protein 16 [K20180]
* vps33a (135264600): vacuolar protein sorting-associated protein 33A [K20182]
* vps39 (135242125): Vam6/Vps39-like protein vacuolar protein sorting-associated protein 39 [K20183]
* vps41 (135252570): vacuolar protein sorting-associated protein 41 [K20184]
* si:dkeyp-97e7.9 (135237951): DEP domain-containing mTOR-interacting protein [K20402]
* deptor (135256507): DEP domain-containing mTOR-interacting protein [K20402]
* 135261499: DEP domain-containing mTOR-interacting protein [K20402]
* atg16l2 (135235661): autophagy-related protein 16-2 [K20868]
* 135236035: transcription factor SPT20 homolog [K21245]
* supt20h (135264062): transcription factor SPT20 homolog [K21245]
* nrbf2b (135247104): nuclear receptor-binding factor 2 [K21246]
* tp53inp2b (135234218): tumor protein p53-inducible nuclear protein 2 [K21247]
* vmp1 (135235541): vacuole membrane protein 1 [K21248]
* 135263860: vacuole membrane protein 1 [K21248]
* uvrag (135262825): UV radiation resistance-associated gene protein [K21249]
* tax1bp1a (135260433): Tax1-binding protein 1 [K21347]
* tax1bp1b (135261840): Tax1-binding protein 1 [K21347]
* calcoco2 (135249154): calcium-binding and coiled-coil domain-containing protein 2 [K21348]
* ulk1b (135239958): serine/threonine-protein kinase ULK1 [K21357; EC 2.7.11.1]
* ulk1a (135264946): serine/threonine-protein kinase ULK1 [K21357; EC 2.7.11.1]
* 135239878: WD repeat and FYVE domain-containing protein 3 [K22262]
* wdfy3 (135264500): WD repeat and FYVE domain-containing protein 3 [K22262]
* wdr45 (135239693): WD repeat-containing protein 45 [K22991]
* wdr45b (135248427): WD repeat-containing protein 45 [K22991]
* plekhm1 (135247843): pleckstrin homology domain-containing family M member 1 [K23282]
* c9orf72 (135254554): guanine nucleotide exchange protein C9orf72 [K23609]
* wdr41 (135239799): WD repeat-containing protein 41 [K23610]
* 135243359: guanine nucleotide exchange protein SMCR8 [K23611]
* smcr8b (135248217): guanine nucleotide exchange protein SMCR8 [K23611]
* epg5 (135233318): ectopic P granules protein 5 [K23883]
* gorasp2 (135250637): Golgi reassembly-stacking protein [K26797]
* gorasp1b (135252695): Golgi reassembly-stacking protein [K26797]
* 135260952: Golgi reassembly-stacking protein [K26797]
